# Chromatin organisation > nucleosome remodeling > SWI/SNF chromatin remodeling complexes > MINU-associated complex > component *(PSA2/SSM)

Organism: Solanum tuberosum
Source: MapMan bin assignment (Mercator4 v7, UniTato)

Genes assigned to this bin (1):
- Soltu.DM.12G028890

Identifier: 11.4.1.4.7
Parent bin: Chromatin organisation > nucleosome remodeling > SWI/SNF chromatin remodeling complexes > MINU-associated complex
